One subsystem of AGORA2 Paenibacillus sp JDR 2, a genome-scale metabolic model of Paenibacillus sp JDR 2, version 2.01: 5 reactions and 14 genes.
Reactions are grouped by the subsystem they have in other AGORA2 strains.

reaction | equation | compartment | EC | gene rule | PMID
arabinotriose arabinosidase | Arabinotriose + 2 H2O → 3 L-arabinose | extracellular | 3.2.1.55 | PJDR2_RS15650 or PJDR2_RS18140 or PJDR2_RS15270 or PJDR2_RS18205 or PJDR2_RS23795 or PJDR2_RS26160 | -
a-galactosidase (stachyose) | H2O + Stachyose ⇌ D-Galactose + Raffinose | cytoplasm | 3.2.1.22 | PJDR2_RS25430 or PJDR2_RS23505 or PJDR2_RS27390 or PJDR2_RS06755 or PJDR2_RS00245 or PJDR2_RS02110 | -
Raffinose galactohydrolase | H2O + Raffinose → D-Galactose + Sucrose | cytoplasm | 3.2.1.22 | PJDR2_RS00245 or PJDR2_RS02110 or PJDR2_RS25430 or PJDR2_RS27390 or PJDR2_RS23505 or PJDR2_RS06755 | -
raffinose hydrolyzing enzyme | H2O + Raffinose → D-Fructose + Melibiose | cytoplasm | 3.2.1.26 | PJDR2_RS26210 or PJDR2_RS06985 | -
a-galactosidase (melibiose) | H2O + Melibiose → D-Galactose + D-glucose | cytoplasm | 3.2.1.22 | PJDR2_RS02110 or PJDR2_RS00245 or PJDR2_RS27390 or PJDR2_RS23505 or PJDR2_RS06755 or PJDR2_RS25430 | -

Genes: PJDR2_RS15650, PJDR2_RS18140, PJDR2_RS15270, PJDR2_RS18205, PJDR2_RS23795, PJDR2_RS26160, PJDR2_RS02110, PJDR2_RS00245, PJDR2_RS27390, PJDR2_RS23505, PJDR2_RS06755, PJDR2_RS25430, PJDR2_RS26210, PJDR2_RS06985

Subsystem: Plant polysaccharide degradation